Organism: Streptomyces griseoluteus. Proteins placed by automatic annotation (unreviewed entries).

Sub-pathway: L-serine from 3-phospho-D-glycerate
Step 1 of 3: phosphoglycerate dehydrogenase (EC 1.1.1.95); 2-oxoglutarate reductase (EC 1.1.1.399). Genes: E5082_04480 (A0A4Z1DQA2)
  (2R)-3-phosphoglycerate + NAD(+) = 3-phosphooxypyruvate + NADH + H(+) [RHEA:12641]
  (R)-2-hydroxyglutarate + NAD(+) = 2-oxoglutarate + NADH + H(+) [RHEA:49612]
Step 2 of 3: phosphoserine transaminase (EC 2.6.1.52). Genes: serC (E5082_16085, A0A4Z1DIY5)
  O-phospho-L-serine + 2-oxoglutarate = 3-phosphooxypyruvate + L-glutamate [RHEA:14329]
  4-(phosphooxy)-L-threonine + 2-oxoglutarate = (R)-3-hydroxy-2-oxo-4-phosphooxybutanoate + L-glutamate [RHEA:16573]
Step 3 of 3: phosphoserine phosphatase (EC 3.1.3.3). Genes: serB (E5082_08725, A0A4Z1DQM1)
  O-phospho-D-serine + H2O = D-serine + phosphate [RHEA:24873]
  O-phospho-L-serine + H2O = L-serine + phosphate [RHEA:21208]

Pathway: L-serine biosynthesis (amino-acid biosynthesis) in Streptomyces griseoluteus.
